L-asparagine biosynthesis in Clostridium celatum DSM 1785

Class: Amino-acid biosynthesis. Proteins placed by automatic annotation (unreviewed entries).

Sub-pathway: L-asparagine from L-aspartate (ammonia route)
Step 1 of 1: aspartate--ammonia ligase (EC 6.3.1.1). Genes: asnA (HMPREF0216_02408, L1QD15)
  L-aspartate + NH4(+) + ATP = L-asparagine + AMP + diphosphate + H(+) [RHEA:11372]
